Organism: Fervidicoccus fontis Kam940, genome GCF_000258425.1 (Crenarchaeota); 8 of 12 orthologous groups of one pathway present.

- ModA, ABC-type molybdate transport system, periplasmic component (COG0725): FFONT_RS04965 (WP_148683672.1, 375 aa)
- MoaA, GTP 3',8-cyclase MoaA (COG2896; EC 4.1.99.22): FFONT_RS00940 (WP_211206239.1, 318 aa)
  GTP + AH2 + S-adenosyl-L-methionine = (8S)-3',8-cyclo-7,8-dihydroguanosine 5'-triphosphate + 5'-deoxyadenosine + L-methionine + A + H(+)
- MoaC, Molybdenum cofactor biosynthesis enzyme MoaC (COG0315; EC 4.6.1.17): FFONT_RS00945 (WP_014557335.1, 145 aa)
  (8S)-3',8-cyclo-7,8-dihydroguanosine 5'-triphosphate = cyclic pyranopterin phosphate + diphosphate
- MoaE, Molybdopterin synthase catalytic subunit MoaE (COG0314; EC 2.8.1.12): FFONT_RS00490 (WP_148683444.1, 170 aa)
  2 [molybdopterin-synthase sulfur-carrier protein]-C-terminal-Gly-aminoethanethioate + cyclic pyranopterin phosphate + H2O = molybdopterin + 2 [molybdopterin-synthase sulfur-carrier protein]-C-terminal Gly-Gly + 2 H(+)
- MoaD, Molybdopterin synthase sulfur carrier subunit MoaD (COG1977; EC 2.8.1.12): FFONT_RS00495 (WP_158308273.1, 80 aa), FFONT_RS00955 (WP_014557337.1, 83 aa), FFONT_RS04005 (WP_158308311.1, 84 aa)
  2 [molybdopterin-synthase sulfur-carrier protein]-C-terminal-Gly-aminoethanethioate + cyclic pyranopterin phosphate + H2O = molybdopterin + 2 [molybdopterin-synthase sulfur-carrier protein]-C-terminal Gly-Gly + 2 H(+)
- ThiF, Molybdopterin biosynthesis adenylyltransferase (COG0476; EC 2.7.7.80): FFONT_RS03825 (WP_014557914.1, 235 aa)
  [molybdopterin-synthase sulfur-carrier protein]-C-terminal Gly-Gly + ATP + H(+) = [molybdopterin-synthase sulfur-carrier protein]-C-terminal Gly-Gly-AMP + diphosphate
- MoeA, Molybdopterin Mo-transferase (COG0303; EC 2.10.1.1): FFONT_RS00930 (WP_211206238.1, 653 aa), FFONT_RS00935 (WP_014557333.1, 406 aa)
  adenylyl-molybdopterin + molybdate = Mo-molybdopterin + AMP + H(+)
- MoaB, Molybdopterin adenylyltransferase MoaB/MogA (COG0521; EC 2.7.7.75): FFONT_RS00925 (WP_014557331.1, 164 aa)
  molybdopterin + ATP + H(+) = adenylyl-molybdopterin + diphosphate
Not found in this genome: ModB (COG4149), ModC (COG4148), MobA (COG0746), MobB (COG1763)

Pathway or system: Molybdopterin biosynthesis.
